Siroheme biosynthesis in Chitinophaga flava

Class: Porphyrin-containing compound metabolism. Proteins placed by automatic annotation (unreviewed entries).

Sub-pathway: sirohydrochlorin from precorrin-2
Step 1 of 1: precorrin-2 dehydrogenase (EC 1.3.1.76). Genes: DF182_07135 (A0A365Y325)
  precorrin-2 + NAD(+) = sirohydrochlorin + NADH + 2 H(+) [RHEA:15613]
